Osmoregulated periplasmic glucan (OPG) biosynthesis in Pseudohoeflea suaedae

Class: Glycan metabolism. Proteins placed by automatic annotation (unreviewed entries).

Other members. Genes: E2A64_06585 (A0A4R5PNY6)
